Target: Naaladl1
Organism: Mus musculus (translated from human by orthology)
Evidence: text mining, prediction, high-throughput screens or automatic expansion of pathway diagrams; not curated as such by hand
Identifier: Q7M758
Protein name: Aminopeptidase NAALADL1

Text-mined or predicted regulation:
1. Transcription factors without a cited paper, each regulates transcription of Naaladl1: Cebpa, Egr1, Hnf4a [PAZAR, DoRothEA confidence D]